Nucleotide excision repair - Methylobacter sp. S3L5C
KEGG pathway mesl03420
Organism: Methylobacter sp. S3L5C (Prokaryotes > Bacteria > other Gammaproteobacteria > Methylobacter)
Genes are placed on KEGG's reference pathway by orthology. The organism may not use every step.
Class: Genetic Information Processing > Replication and repair

## Genes
mfd (KKZ03_12585): transcription-repair coupling factor [K03723; EC 5.6.2.4]
uvrA (KKZ03_02185): excinuclease ABC subunit UvrA [K03701]
uvrB (KKZ03_16800): excinuclease ABC subunit UvrB [K03702]
uvrC (KKZ03_08580): excinuclease ABC subunit UvrC [K03703]
uvrD (KKZ03_00375): DNA helicase II [K03657; EC 5.6.2.4]
polA (KKZ03_05720): DNA polymerase I [K02335; EC 2.7.7.7]
ligA (KKZ03_10560): NAD-dependent DNA ligase LigA [K01972; EC 6.5.1.2]
